Target: Ccnd1
Organism: Mus musculus (translated from human by orthology)
Identifier: P25322
Protein name: G1/S-specific cyclin-D1

Regulation collected from pathway and interaction resources:
1. Gsk3b (Glycogen synthase kinase-3 beta) activates (majority of sources) or inhibits Ccnd1 [ACSN, Cui2007, HPRD, HPRD-phos, KEGG, Kinexus, NetworKIN, PhosphoPoint, PhosphoSite, RLIMS-P, Reactome, SIGNOR, SPIKE, Sparser, Wang, iPTMnet, phosphoELM; PMID 10385618, 10486203, 11124803, 11152665, 11967263, 12459251, 12615961, 12969793, 14536078, 14663202, 15020233, 15465828, 16039586, 16732330, 16944320, 18167338, 19757160, 20537194, 8524413, 9832503, 10910956, 10766840, 15075324, 16103118, 17570479, 10929713, 11311237, 12413951, 14597415, 16504004, 17046823, 17070615, 17359980, 18328826, 18769147, 18818515, 19071090, 19374252, 19645770, 19767775, 20548028, 21317297, 21347341, 22099186, 22470469, 22922870, 22960641, 23552696, 23565238, 23733133, 24134204, 25142862, 25591548, 26121043, 26902162, 26907733, 27546592, 27695879, 28090171, 29554905, 29969496, 30241373, 30736789, 31680960, 18319725]
2. Cdk4 (Cyclin-dependent kinase 4) acts on Ccnd1 [BioGRID, Cui2007, DIP, HINT, HPRD, InnateDB, IntAct, KEGG, Lit-BM-17, PhosphoPoint, SPIKE, Wang; PMID 21306487, 9372967, 9837900, 19237565, 19470470, 10580009, 15681588, 15735718, 16431923, 21242975, 23007395, 23543736, 24218572, 24855949, 25502805, 25910212, 31217276, 31831640, 33961781, 34591642, 7568034, 8662825, 8756624, 9106657, 9228064, 9447971, 15232106, 19075005, 9150368, 25416956, 25241761, 27107012, 31515488, 10908655, 11160398, 11360184, 12036906, 16985050, 17205132, 18537972, 19767775, 20837141, 23707388, 23718855, 26203195, 8259215, 8867812, 8978686, 9178893, 17145710]
3. Ctnnb1 (Catenin beta-1) activates (majority of sources) or inhibits Ccnd1 [ACSN, HINT, HPRD, InnateDB, NetPath, Wang; PMID 10201372, 10318916, 11955436, 11967263, 12051714, 12663502, 14712077, 15377999, 15810077, 16039586, 16940750, 17143292, 17666529, 18974774, 19020303, 19619488, 19623618, 19751508, 21285352, 22270359, 22290435, 22761862, 23343194, 7542250, 8666229, 11836555, 17146436, 17208333, 17344318]
4. Cdkn1a (Cyclin-dependent kinase inhibitor 1) inhibits Ccnd1 [BioGRID, DIP, HINT, HPRD, InnateDB, IntAct, Lit-BM-17, NetPath, SPIKE, Wang; PMID 8657154, 8242751, 15681588, 16082198, 23007395, 30833792, 31831640, 33961781, 34591642, 7478582, 8662825, 8756624, 9106657, 9632134, 9837900, 25416956, 15232106, 21516116, 21988832, 27107012, 31515488, 12383116, 15695403, 17556661, 23443559, 26203195, 7777546, 17145710]
5. Lef1 (Lymphoid enhancer-binding factor 1) activates (majority of sources) or inhibits Ccnd1 [ACSN, Wang; PMID 10201372, 10318916, 11955436, 11967263, 12051714, 12663502, 14712077, 15377999, 15810077, 16039586, 16940750, 17143292, 17666529, 18974774, 19020303, 19619488, 19623618, 19751508, 21285352, 22270359, 22290435, 22761862, 23343194, 7542250, 8666229]
6. Tcf3 activates (majority of sources) or inhibits Ccnd1 [ACSN, Wang; PMID 10201372, 10318916, 11955436, 11967263, 12051714, 12663502, 14712077, 15377999, 15810077, 16039586, 16940750, 17143292, 17666529, 18974774, 19020303, 19619488, 19623618, 19751508, 21285352, 22270359, 22290435, 22761862, 23343194, 7542250, 8666229]
7. Tcf4 activates (majority of sources) or inhibits Ccnd1 [ACSN, Wang; PMID 10201372, 10318916, 11955436, 11967263, 12051714, 12663502, 14712077, 15377999, 15810077, 16039586, 16940750, 17143292, 17666529, 18974774, 19020303, 19619488, 19623618, 19751508, 21285352, 22270359, 22290435, 22761862, 23343194, 7542250, 8666229]
8. Dyrk1a (Dual specificity tyrosine-phosphorylation-regulated kinase 1A) inhibits Ccnd1 [HPRD, PhosphoSite, SIGNOR, iPTMnet, phosphoELM; PMID 10766840, 11751903, 15735756, 16103118, 16153639, 16504004, 16601140, 16732330, 17046823, 17081987, 18650423, 19412162, 19767775, 20548028, 20951943, 21241249, 24119401, 24431113, 33521925, 33854232, 33854239]
9. Rb1 (Retinoblastoma-associated protein) inhibits Ccnd1 [BioGRID, CancerCellMap, ELM, HINT, HPRD, Wang; PMID 8490963, 9380698, 19237565, 10486249, 10491434, 11126356, 11593423, 12676926, 15485920, 15681588, 21242975, 31217276, 8449399, 8647086, 8662825, 8867812, 9003781, 9139732, 9178893, 9190208, 9823309]
10. Hdac3 (Histone deacetylase 3) inhibits Ccnd1 [ACSN, DIP, HPRD; PMID 11001584, 12435627, 15087129, 16054035, 16169709, 16396903, 16406505, 16413481, 16880536, 17000779, 19032343, 19114989, 19809516, 20107231, 20562908, 21234400, 9216996, 16461912, 12048199]
11. Cdkn1b (Cyclin-dependent kinase inhibitor 1B) inhibits Ccnd1 [HINT, HPRD, InnateDB, IntAct, SPIKE, Wang; PMID 10908655, 11360184, 11940657, 16431923, 17053782, 17254966, 26496610, 31831640, 33961781, 34591612, 34591642, 7478582, 9106657, 9632134, 25416956, 17145710]
12. Cdk6 (Cyclin-dependent kinase 6) acts on Ccnd1 [HINT, HPRD, IntAct, Lit-BM-17, PhosphoPoint, SPIKE, Wang; PMID 10580009, 11739795, 12867429, 16096642, 17517622, 19075005, 24855949, 33961781, 34591642, 9447971, 15232106, 11160398, 11360184, 9178893, 16713569]
13. Chuk inhibits (majority of sources) or activates Ccnd1 [ACSN, BEL-Large-Corpus, HPRD, PhosphoPoint, PhosphoSite, RLIMS-P, SIGNOR, Sparser, Wang, iPTMnet, phosphoELM; PMID 16039586, 17143292, 17666529, 18974774, 19619488, 19623618, 21285352, 22290435, 22761862, 23343194, 10766840, 10910956, 16103118, 9832503, 15212693]
14. Ep300 (Histone acetyltransferase p300) activates Ccnd1 [ACSN, BioGRID, HINT, HPRD, Wang; PMID 15576399, 16039586, 17143292, 17306568, 17666529, 19619488, 19623618, 21151179, 21285352, 22290435, 22761862, 23343194, 11788592, 10567390]
15. Jun (Transcription factor Jun) activates Ccnd1 [ACSN, HINT, Wang; PMID 11274345, 16054035, 16396903, 16406505, 16880536, 17000779, 17439715, 18813803, 19190345, 19219074, 20107231, 8545107, 10567390, 17146436]
16. Cdk7 (Cyclin-dependent kinase 7) activates Ccnd1 [ACSN, Wang; PMID 11900249, 12459251, 12648680, 12814430, 15703371, 16697054, 16782892, 17386261, 17884153, 19667075, 19809470, 19847258, 7533895]
17. Cul1 (Cullin-1) acts on Ccnd1 [ACSN, InnateDB; PMID 11900249, 12648680, 15459660, 15703371, 16697054, 17884153, 18931676, 19270156, 19622404, 19686080, 19809470, 19847258, 9736735]
18. Mnat1 (CDK-activating kinase assembly factor MAT1) activates Ccnd1 [ACSN, Wang; PMID 11900249, 12459251, 12648680, 12814430, 15703371, 16697054, 16782892, 17386261, 17884153, 19667075, 19809470, 19847258, 7533895]
19. Rbx1 (E3 ubiquitin-protein ligase RBX1) acts on Ccnd1 [ACSN, HPRD; PMID 11900249, 12648680, 15459660, 15703371, 16697054, 17884153, 18931676, 19270156, 19622404, 19686080, 19809470, 19847258, 11311237]
20. Skp2 (S-phase kinase-associated protein 2) inhibits Ccnd1 [ACSN, SIGNOR; PMID 11900249, 12648680, 15459660, 15703371, 16697054, 17884153, 18931676, 19270156, 19622404, 19686080, 19809470, 19847258, 11439327]
21. Klf8 (Krueppel-like factor 8) activates Ccnd1 [ACSN, Wang; PMID 15576399, 16039586, 17143292, 17306568, 17666529, 19619488, 19623618, 21151179, 21285352, 22290435, 22761862, 23343194]
22. Cdk2 (Cyclin-dependent kinase 2) acts on Ccnd1 [DIP, HINT, IntAct, Lit-BM-17, NetPath, NetworKIN, PhosphoPoint, SPIKE; PMID 8479754, 26496610, 33961781, 34591642, 8647086, 9840943, 17570479, 23455922, 9178893, 10542199]
23. Ctbp1 inhibits Ccnd1 [ACSN, Wang; PMID 16039586, 17143292, 17666529, 18974774, 19619488, 19623618, 21285352, 22290435, 22761862, 23343194]
24. Max (Protein max) activates Ccnd1 [ACSN, Wang; PMID 12584560, 15121849, 15814658, 16908182, 17558397, 17873522, 2006410, 20551172, 21406394, 8425218]
25. Myc (Myc proto-oncogene protein) activates Ccnd1 [ACSN, Cui2007, Wang; PMID 12584560, 15121849, 15814658, 16908182, 17558397, 17873522, 2006410, 20551172, 21406394, 8425218]
26. Tcf7 inhibits (majority of sources) or activates Ccnd1 [ACSN, Wang; PMID 16039586, 17143292, 17666529, 18974774, 19619488, 19623618, 21285352, 22290435, 22761862, 23343194]
27. Tcf7l1 inhibits (majority of sources) or activates Ccnd1 [ACSN, Wang; PMID 16039586, 17143292, 17666529, 18974774, 19619488, 19623618, 21285352, 22290435, 22761862, 23343194]
28. Tcf7l2 inhibits (majority of sources) or activates Ccnd1 [ACSN, Wang; PMID 16039586, 17143292, 17666529, 18974774, 19619488, 19623618, 21285352, 22290435, 22761862, 23343194]
29. Cdc25a (M-phase inducer phosphatase 1) activates Ccnd1 [ACSN, Wang; PMID 1075565, 15279786, 17303408, 17568790, 17660363, 18073536, 18590585, 18786381, 7575488]
30. Hdac1 (Histone deacetylase 1) activates or inhibits Ccnd1 [ACSN, SIGNOR, Wang; PMID 15576399, 17666529, 19923891, 20682799, 21734722, 22290435, 22761862, 15713663]
31. Hdac2 inhibits (majority of sources) or activates Ccnd1 [ACSN, SIGNOR; PMID 15576399, 17666529, 19923891, 20682799, 21734722, 22290435, 22761862, 15713663]
32. Esr1 (Estrogen receptor) activates Ccnd1 [HINT, HPRD, Lit-BM-17, SPIKE, Wang; PMID 11073968, 15808510, 16061635, 9039267, 8649771]
33. Cdkn1c (Cyclin-dependent kinase inhibitor 1C) inhibits Ccnd1 [HINT, Wang; PMID 10713702, 10764802, 33961781, 34591642]
34. Dyrk1b (Dual specificity tyrosine-phosphorylation-regulated kinase 1B) inhibits Ccnd1 [Kinexus, PhosphoSite, RLIMS-P, SIGNOR, iPTMnet, phosphoELM; PMID 15075324, 15546868, 17046823, 24134204]
35. Fbxo31 (F-box only protein 31) inhibits Ccnd1 [ELM, HINT, SIGNOR, SPIKE; PMID 29279382, 19412162, 24828503, 29343641]
36. Foxm1 activates Ccnd1 [SPIKE, Wang; PMID 10567581, 11391529, 11572993, 16585184]
37. Gsk3a (Glycogen synthase kinase-3 alpha) acts on Ccnd1 [PhosphoPoint, PhosphoSite; PMID 10766840, 10910956, 16103118, 9832503]
38. Brca1 (Breast cancer type 1 susceptibility protein homolog) activates Ccnd1 [HINT, HPRD, SPIKE, Wang; PMID 17334399, 9244350, 16713569]
39. Cdk1 (Cyclin-dependent kinase 1) acts on Ccnd1 [DIP, HINT, PhosphoPoint; PMID 8479754, 26496610, 33961781]
40. Cdkn2b (Cyclin-dependent kinase 4 inhibitor B) inhibits Ccnd1 [HINT, Wang; PMID 10580009, 26496610]
41. Elavl1 (ELAV-like protein 1) activates Ccnd1 [HINT, KEGG; PMID 15257295, 19114552]
42. Fos (Protein c-Fos) activates Ccnd1 [HINT, InnateDB, Wang; PMID 10567390, 17146436]
43. Gde1 (Glycerophosphodiester phosphodiesterase 1) inhibits Ccnd1 [SPIKE; PMID 18931683, 21741842]
44. Btg2 (Protein BTG2) inhibits Ccnd1 [SPIKE, Wang; PMID 10669755]
45. Egfr (Epidermal growth factor receptor) activates Ccnd1 [PhosphoPoint, SPIKE; PMID 7945309]
46. Ehmt1 (Histone-lysine N-methyltransferase EHMT1) activates Ccnd1 [SPIKE; PMID 19010785]
47. Fbxw8 (F-box/WD repeat-containing protein 8) inhibits Ccnd1 [SIGNOR, SPIKE; PMID 17205132]
48. Gtf2i (General transcription factor II-I) activates Ccnd1 [SPIKE; PMID 16314517]
49. Mapk14 (Mitogen-activated protein kinase 14) activates Ccnd1 [SIGNOR; PMID 20626350]
50. Ncoa3 activates Ccnd1 [HPRD, Wang; PMID 9832502]
51. Prkaca (cAMP-dependent protein kinase catalytic subunit alpha) acts on Ccnd1 [HPRD, HPRD-phos, Kinexus, PhosphoPoint, PhosphoSite, SIGNOR, iPTMnet, phosphoELM; PMID 8058338]
52. Rassf1 inhibits Ccnd1 [KEGG, SPIKE; PMID 12024041]
53. Sp1 activates Ccnd1 [HPRD, Wang; PMID 10850422]
54. Uhrf2 (E3 ubiquitin-protein ligase UHRF2) inhibits Ccnd1 [IntAct, Lit-BM-17, SIGNOR; PMID 21952639]
55. Signalling regulators without a cited paper, each activates Ccnd1: Agap2, Atf2, Cdc37, Creb1, Ddah2, E2f1, E2f4, Elk1, Ets1, Fosl1, Fosl2, Foxa1, Gadd45a, Igf1, Il4, Jup, Lep, Nfkb1, Nfkb2, Nmi, Notch1, Onecut1, Pak1, Pdgfa, Pik3ca, Pik3r1, Pou2f1, Pou4f2, Rac2, Rbpj, Rela, Smad4, Stat1, Stat4, Stat5a, Stat5b, Tert, Tfdp1, Zbtb17 [Wang]; Mapk1, Mapk3 [KEGG-MEDICUS, Wang]
56. Signalling regulators without a cited paper, each inhibits Ccnd1: Banp, Bcl2, Cdh1, Cdkn2c, Cdkn2d, Crebbp, Dach1, Esr2, Hbp1, Isg15, Mapk12, Nfia, Nfic, Nr3c1, Ranbp3, Tle1, Tle5 [Wang]
57. Signalling regulators without a cited paper, each acts on Ccnd1: Prkx [HPRD, PhosphoSite, phosphoELM]
58. Esr1 (Estrogen receptor) induces transcription of Ccnd1 [DoRothEA-A, ExTRI, HTRIdb, IntAct, KEGG, NTNU.Curated, PAZAR, RegNetwork, SIGNOR, TFe, TRED, TRRUST, DoRothEA confidence A; PMID 10500157, 11358796, 11410592, 11477579, 11844790, 11986316, 12554765, 12808053, 12929585, 14764652, 15026472, 15178330, 15217513, 15282324, 15496458, 15808510, 16809759, 16860316, 16980581, 17166846, 17681750, 17914104, 17998543, 18245487, 18414489, 18997820, 19858209, 20821348, 21505052, 22266855, 22396492, 22521644, 22892083, 22948256, 23108396, 23864650, 23891847, 9832502]
59. Jun (Transcription factor Jun) activates (majority of sources) or inhibits Ccnd1 [DoRothEA-A, ExTRI, HTRI, HTRIdb, KEGG, NTNU.Curated, RegNetwork, TFactS, TRED, TRRUST, DoRothEA confidence A; PMID 10066798, 10500157, 10567390, 10790372, 11402335, 11410592, 11432833, 11745411, 12794082, 14672732, 15282324, 15467760, 15574422, 15574764, 15994313, 16393119, 16860316, 17166846, 17278098, 17477349, 17496887, 17501623, 17637753, 17670745, 18084253, 19435822, 19499154, 19622016, 20037604, 20220142, 20482821, 21135252, 21474819, 22550166, 22853846, 24190040, 8917510, 9878062]
60. Rela (Transcription factor p65) activates (majority of sources) or inhibits Ccnd1 [DoRothEA-A, ExTRI, HTRI, HTRIdb, IntAct, KEGG, NTNU.Curated, RegNetwork, TFactS, TRED, TRRUST, DoRothEA confidence A; PMID 10409765, 10464245, 11861406, 12894581, 15755876, 15756023, 15856023, 15870875, 16453001, 16998474, 17098279, 17407600, 17673602, 17944672, 18174238, 18184402, 18226221, 18341653, 18566231, 19263436, 19766095, 19800042, 20103608, 20538607, 20922712, 21056029, 22306268, 22835384]
61. Sp1 induces transcription of Ccnd1 [DoRothEA-A, ExTRI, HTRI, HTRIdb, KEGG, NTNU.Curated, RegNetwork, TRED, TRRUST, DoRothEA confidence A; PMID 10497251, 10850422, 10908361, 11024050, 11410592, 12794082, 15870300, 15922873, 16267018, 17617380, 19755513, 19850937, 20435036, 22334592, 22415074, 22734486, 22911796, 9236224, 9407106, 9584162, 9637785]
62. Ctnnb1 (Catenin beta-1) activates (majority of sources) or inhibits Ccnd1 [KEGG, Pavlidis2021, SIGNOR, TFactS, TRRUST; PMID 10201372, 10318916, 10915780, 11943708, 12095419, 12589056, 12782598, 14557550, 15111320, 15592430, 15735151, 16628468, 17109766, 17360646, 17693601, 18679417, 19662654, 19778454, 20300972, 30519351]
63. Nfkb1 (Nuclear factor NF-kappa-B p105 subunit) activates (majority of sources) or inhibits Ccnd1 [ExTRI, KEGG, NTNU.Curated, RegNetwork, TFactS, TRED, TRRUST, DoRothEA confidence A; PMID 10409765, 10464245, 11861406, 12894581, 15756023, 15856023, 16453001, 17008396, 17098279, 17407600, 17673602, 17944672, 18184402, 18341653, 18566231, 19263436, 19766095, 20103608, 20538607, 22306268]
64. Creb1 (Cyclic AMP-responsive element-binding protein 1) induces transcription of Ccnd1 [ExTRI, KEGG, NTNU.Curated, RegNetwork, TRED, DoRothEA confidence A; PMID 10201372, 10915780, 12391146, 12504100, 14764597, 15116100, 16503642, 16522741, 18713830, 18957421, 18988190, 22271686, 22751440, 23447091, 24065533, 9990041]
65. Tp53 (Cellular tumor antigen p53) represses transcription of Ccnd1 [ExTRI, NTNU.Curated, PAZAR, RegNetwork, TRED, TRRUST, DoRothEA confidence A; PMID 10082575, 10669755, 11798189, 12808109, 15205322, 16061648, 17942917, 18769160, 19086036, 19800042, 20554748, 20731879, 22270849, 24189068, 24460719, 8702807]
66. E2f1 (Transcription factor E2F1) induces transcription of Ccnd1 [ExTRI, GEREDB, NTNU.Curated, PAZAR, Pavlidis2021, ReMap, RegNetwork, TFactS, TRED, TRRUST, DoRothEA confidence A; PMID 10504464, 10594784, 17998543, 19876926, 20220142, 20655656, 22768064, 23078099, 23543735, 7929342, 8137237, 8618861, 9584162]
67. Myc (Myc proto-oncogene protein) activates (majority of sources) or inhibits Ccnd1 [DoRothEA-A, ExTRI, GOA, HTRI, HTRIdb, KEGG, NTNU.Curated, Pavlidis2021, ReMap, SIGNOR, TFactS, TRRUST, DoRothEA confidence A; PMID 11085504, 12835716, 14757441, 17881732, 18806825, 18809243, 19086036, 19698176, 19786833, 21933022, 7526316, 8196642, 8552398]
68. Atf2 (Cyclic AMP-dependent transcription factor ATF-2) induces transcription of Ccnd1 [ExTRI, KEGG, NTNU.Curated, RegNetwork, TRED, TRRUST, DoRothEA confidence A; PMID 10066798, 10464245, 10500157, 10915780, 11410592, 11739785, 11850817, 15314161, 15691880, 16405968, 9990041]
69. Stat5a (Signal transducer and activator of transcription 5A) induces transcription of Ccnd1 [ExTRI, KEGG, NTNU.Curated, RegNetwork, TFactS, TRED, TRRUST, DoRothEA confidence A; PMID 10064602, 14645506, 15885880, 16155412, 18024957, 18927468, 19426693, 20372799, 21719533, 23223023, 23504816]
70. Fos (Protein c-Fos) represses transcription of Ccnd1 [ExTRI, JASPAR, KEGG, NTNU.Curated, PAZAR, RegNetwork, TRED, TRRUST, DoRothEA confidence A; PMID 11287611, 14508521, 15282324, 15994929, 19847806, 20188076, 21474819, 22550166, 23157741, 9710644]
71. Egr1 (Early growth response protein 1) induces transcription of Ccnd1 [DoRothEA-A, ExTRI, HTRI, HTRIdb, NTNU.Curated, PAZAR, RegNetwork, TRED, TRRUST, DoRothEA confidence A; PMID 11502738, 16267018, 16547599, 16926376, 19850937, 20590664, 23872169, 9407106]
72. Lef1 (Lymphoid enhancer-binding factor 1) induces transcription of Ccnd1 [ExTRI, JASPAR, KEGG, KEGG-MEDICUS, NTNU.Curated, Pavlidis2021, RegNetwork, SIGNOR, TRED, TRRUST, DoRothEA confidence A; PMID 10318916, 12748295, 15798764, 17360796, 17666529, 17885813, 19620402, 19653274]
73. Tcf7l2 induces transcription of Ccnd1 [ExTRI, HOCOMOCO, IntAct, JASPAR, KEGG, KEGG-MEDICUS, NTNU.Curated, Pavlidis2021, ReMap, DoRothEA confidence A; PMID 12235165, 15026412, 15126340, 17108104, 17360646, 17468517, 22005519, 22318732]
74. Esr2 (Estrogen receptor beta) represses transcription of Ccnd1 [ExTRI, GEREDB, NTNU.Curated; PMID 11986316, 14729654, 14764652, 15313930, 18223478, 18607069, 23891847]
75. Klf4 (Krueppel-like factor 4) inhibits (majority of sources) or activates Ccnd1 [DoRothEA-A, ExTRI, HTRI, HTRIdb, NTNU.Curated, TRRUST, DoRothEA confidence A; PMID 10908361, 11005769, 19737957, 21132436, 21224073, 23861801, 23884787]
76. Klf5 (Krueppel-like factor 5) induces transcription of Ccnd1 [ExTRI, GEREDB, TRRUST, DoRothEA confidence D; PMID 14726538, 15077182, 16102754, 17178721, 19189969, 20037604, 21953463]
77. Bcl3 (B-cell lymphoma 3 protein homolog) induces transcription of Ccnd1 [ExTRI, GEREDB, NTNU.Curated; PMID 11713278, 12808109, 20420878, 20731879, 24189068]
78. Pgr (Progesterone receptor) induces transcription of Ccnd1 [ExTRI, IntAct, KEGG, KEGG-MEDICUS, NTNU.Curated, TRRUST, DoRothEA confidence A; PMID 15282324, 20479568, 22396492, 22542550, 22892083]
79. Gli1 (Transcription activator GLI1) induces transcription of Ccnd1 [ExTRI, GEREDB, KEGG, NTNU.Curated, SIGNOR; PMID 18524848, 19860666, 23074268, 23740243]
80. Hif1a (Hypoxia-inducible factor 1-alpha) activates (majority of sources) or inhibits Ccnd1 [ExTRI, GEREDB, NTNU.Curated, RegNetwork, TRED, TRRUST, DoRothEA confidence A; PMID 15991006, 20179204, 20360945, 23455892]
81. Junb (Transcription factor JunB) represses transcription of Ccnd1 [ExTRI, NTNU.Curated; PMID 10790372, 11402335, 15706412, 20200942]
82. Pou2f1 induces transcription of Ccnd1 [ExTRI, NTNU.Curated, RegNetwork, TRED, TRRUST, DoRothEA confidence A; PMID 12391146, 14645506, 15282324, 15885880]
83. Stat5b (Signal transducer and activator of transcription 5B) induces transcription of Ccnd1 [ExTRI, GEREDB, KEGG, RegNetwork, TFactS, TRED, TRRUST, DoRothEA confidence A; PMID 14645506, 16155412, 18550772, 23504816]
84. Ar (Androgen receptor) induces transcription of Ccnd1 [ExTRI, NTNU.Curated, RegNetwork, TRED, DoRothEA confidence D; PMID 18692155, 20421209, 22654108]
85. Atf3 (Cyclic AMP-dependent transcription factor ATF-3) represses transcription of Ccnd1 [ExTRI, NTNU.Curated; PMID 11375399, 16469745, 16984628]
86. Bhlhe40 (Class E basic helix-loop-helix protein 40) represses transcription of Ccnd1 [ExTRI, NTNU.Curated; PMID 21506129, 22905217, 23423709]
87. Bhlhe41 (Class E basic helix-loop-helix protein 41) represses transcription of Ccnd1 [ExTRI, TRRUST, DoRothEA confidence D; PMID 15448136, 18223678, 20821348]
88. Cebpb (CCAAT/enhancer-binding protein beta) induces transcription of Ccnd1 [ExTRI, GEREDB, NTNU.Curated; PMID 11162569, 12810706, 22242598]
89. E2f4 (Transcription factor E2F4) induces transcription of Ccnd1 [ExTRI, NTNU.Curated, RegNetwork, TFactS, TRED, TRRUST, DoRothEA confidence A; PMID 10594784, 7929342, 9584162]
90. Foxm1 induces transcription of Ccnd1 [ExTRI, NTNU.Curated, TFe, DoRothEA confidence A; PMID 11572993, 19097132, 23812424]
91. Gli3 (Transcription activator GLI3) induces transcription of Ccnd1 [Pavlidis2021, SIGNOR; PMID 17419683, 19860666, 22465667]
92. Jarid2 (Protein Jumonji) represses transcription of Ccnd1 [ExTRI, NTNU.Curated; PMID 12852854, 19010785, 21447557]
93. Ncoa3 induces transcription of Ccnd1 [ExTRI, SIGNOR; PMID 11358796, 15808510, 19095746]
94. Nfkb2 (Nuclear factor NF-kappa-B p100 subunit) induces transcription of Ccnd1 [ExTRI, NTNU.Curated; PMID 12808109, 16990795, 20420878]
95. Tcf4 induces transcription of Ccnd1 [ENCODE-proximal, HOCOMOCO, ReMap, SIGNOR, TRRUST, DoRothEA confidence A; PMID 19662654, 19778454, 20459685]
96. Thrb (Thyroid hormone receptor beta) represses transcription of Ccnd1 [ExTRI, GEREDB, KEGG; PMID 12951064, 15601836, 18037966]
97. Ybx3 (Y-box-binding protein 3) induces transcription of Ccnd1 [ExTRI, NTNU.Curated; PMID 16508013, 19730435, 20133805]
98. Zbtb33 (Transcriptional regulator Kaiso) represses transcription of Ccnd1 [ExTRI, NTNU.Curated, ReMap, DoRothEA confidence D; PMID 22276175, 23226276, 24979278]
99. Btg2 (Protein BTG2) represses transcription of Ccnd1 [TRRUST; PMID 15870875, 16849553]
100. Crem (cAMP-responsive element modulator) represses transcription of Ccnd1 [ExTRI, NTNU.Curated; PMID 17185632, 22488648]
101. Ets1 (Protein C-ets-1) induces transcription of Ccnd1 [ExTRI, KEGG, NTNU.Curated, PAZAR, ReMap, TFactS, DoRothEA confidence A; PMID 15579511, 19499154]
102. Ezh2 (Histone-lysine N-methyltransferase EZH2) induces transcription of Ccnd1 [TRRUST; PMID 20132185, 21697275]
103. Foxo1 (Forkhead box protein O1) represses transcription of Ccnd1 [ExTRI, KEGG, NTNU.Curated, TFactS, DoRothEA confidence A; PMID 12391153, 22266855]
104. Foxo3 (Forkhead box protein O3) represses transcription of Ccnd1 [ExTRI, KEGG, TFactS, DoRothEA confidence A; PMID 12391153, 21294163]
105. Gata3 (Trans-acting T-cell-specific transcription factor GATA-3) induces transcription of Ccnd1 [ExTRI, NTNU.Curated, PAZAR, DoRothEA confidence D; PMID 20154722, 23851505]
106. Gli2 (Transcription activator GLI2) induces transcription of Ccnd1 [GEREDB, KEGG, TFactS, DoRothEA confidence A; PMID 12533516, 14691458]
107. Hdac1 (Histone deacetylase 1) inhibits (majority of sources) or activates Ccnd1 [TRRUST; PMID 20049841, 20821348]
108. Jund (Transcription factor JunD) induces transcription of Ccnd1 [ExTRI, TRRUST, DoRothEA confidence D; PMID 18174238, 20220142]
109. Klf8 (Krueppel-like factor 8) induces transcription of Ccnd1 [ExTRI, NTNU.Curated; PMID 12820964, 21518760]
110. Nanog (Homeobox protein NANOG) induces transcription of Ccnd1 [ENCODE-distal, HOCOMOCO, NTNU.Curated, TRRUST, DoRothEA confidence C; PMID 22378194, 22381696]
111. Nkx3-1 (Homeobox protein Nkx-3.1) represses transcription of Ccnd1 [ExTRI, TRRUST, DoRothEA confidence D; PMID 17639064, 22179513]
112. Nr0b2 (Nuclear receptor subfamily 0 group B member 2) represses transcription of Ccnd1 [ExTRI, GEREDB, NTNU.Curated; PMID 12571228, 18537191]
113. Nr3c1 (Glucocorticoid receptor) represses transcription of Ccnd1 [ExTRI, NTNU.Curated, TRRUST, DoRothEA confidence D; PMID 16644723, 18097517]
114. Pou5f1 (POU domain, class 5, transcription factor 1) induces transcription of Ccnd1 [ExTRI, NTNU.Curated, Pavlidis2021; PMID 23433354, 25128069]
115. Runx3 represses transcription of Ccnd1 [ExTRI, NTNU.Curated, TRRUST, DoRothEA confidence D; PMID 15930301, 24042352]
116. Snai2 (Zinc finger protein SNAI2) represses transcription of Ccnd1 [ExTRI, NTNU.Curated, SIGNOR; PMID 20564361, 21044962]
117. Sox17 induces transcription of Ccnd1 [ExTRI, NTNU.Curated; PMID 19479035, 21957254]
118. Sox2 induces transcription of Ccnd1 [ExTRI, NTNU.Curated, PAZAR, Pavlidis2021, TRRUST, DoRothEA confidence A; PMID 18456656, 25482558]
119. Sox6 (Transcription factor SOX-6) represses transcription of Ccnd1 [ExTRI, GEREDB, NTNU.Curated, TRRUST, DoRothEA confidence D; PMID 17412698, 21084391]
120. Sp3 (Transcription factor Sp3) induces transcription of Ccnd1 [ExTRI, NTNU.Curated, RegNetwork, TRED, TRRUST, DoRothEA confidence A; PMID 20435036, 22334592]
121. Sp4 induces transcription of Ccnd1 [ExTRI, HOCOMOCO, NTNU.Curated, RegNetwork, TRED, TRRUST, DoRothEA confidence A; PMID 20435036, 22334592]
122. Ahr induces transcription of Ccnd1 [ExTRI, NTNU.Curated, TRRUST, DoRothEA confidence D; PMID 24380854]
123. Brca1 (Breast cancer type 1 susceptibility protein homolog) induces transcription of Ccnd1 [TRRUST; PMID 12032322]
124. Cdx2 (Homeobox protein CDX-2) represses transcription of Ccnd1 [ExTRI, NTNU.Curated; PMID 17468517]
125. Cebpd (CCAAT/enhancer-binding protein delta) induces transcription of Ccnd1 [ExTRI, GEREDB, ReMap, RegNetwork, TRED, DoRothEA confidence B; PMID 20439707]
126. Ctcf (Transcriptional repressor CTCF) induces transcription of Ccnd1 [ENCODE-distal, PAZAR, TRRUST, DoRothEA confidence A; PMID 18625744]
127. Dnmt3a (DNA (cytosine-5)-methyltransferase 3A) represses transcription of Ccnd1 [GOA, SIGNOR; PMID 19786833]
128. E2f8 (Transcription factor E2F8) induces transcription of Ccnd1 [TRRUST, DoRothEA confidence D; PMID 20068156]
129. Elk3 (ETS domain-containing protein Elk-3) represses transcription of Ccnd1 [ExTRI, NTNU.Curated; PMID 15684718]
130. Eno1 (Alpha-enolase) induces transcription of Ccnd1 [ExTRI, NTNU.Curated; PMID 15805119]
131. Ep300 (Histone acetyltransferase p300) induces transcription of Ccnd1 [ENCODE-distal, TRRUST; PMID 20101207]
132. Ewsr1 induces transcription of Ccnd1 [ExTRI, NTNU.Curated; PMID 18413612]
133. Fhl2 (Four and a half LIM domains protein 2) represses transcription of Ccnd1 [TRRUST; PMID 21377781]
134. Fli1 (Friend leukemia integration 1 transcription factor) induces transcription of Ccnd1 [ExTRI, NTNU.Curated, RegNetwork, TRED, DoRothEA confidence D; PMID 18413612]
135. Fosb (Protein FosB) induces transcription of Ccnd1 [ExTRI, GEREDB, NTNU.Curated; PMID 9710644]
136. Foxa1 (Hepatocyte nuclear factor 3-alpha) induces transcription of Ccnd1 [ExTRI, NTNU.Curated, PAZAR, DoRothEA confidence D; PMID 16980581]
137. Foxe1 (Forkhead box protein E1) represses transcription of Ccnd1 [ExTRI, NTNU.Curated; PMID 22521644]
138. Gata4 (Transcription factor GATA-4) induces transcription of Ccnd1 [ExTRI, GOA, NTNU.Curated; PMID 23558708]
139. Gh1 (Somatotropin) induces transcription of Ccnd1 [SIGNOR; PMID 15665309]
140. Hexim1 (Protein HEXIM1) represses transcription of Ccnd1 [TRRUST; PMID 18757415]
141. Hivep1 induces transcription of Ccnd1 [NTNU.Curated; PMID 15805119]
142. Hoxa1 induces transcription of Ccnd1 [GOA, TRRUST, DoRothEA confidence D; PMID 15665309]
143. Hoxb13 (Homeobox protein Hox-B13) represses transcription of Ccnd1 [ExTRI, GOA; PMID 15126340]
144. Hoxb7 (Homeobox protein Hox-B7) induces transcription of Ccnd1 [TRRUST, DoRothEA confidence D; PMID 21474578]
145. Htatip2 (Protein HTATIP2) represses transcription of Ccnd1 [ExTRI, NTNU.Curated; PMID 25135222]
146. Id1 (DNA-binding protein inhibitor ID-1) induces transcription of Ccnd1 [ExTRI, NTNU.Curated; PMID 19079342]
147. Ing4 (Inhibitor of growth protein 4) represses transcription of Ccnd1 [TRRUST; PMID 18399550]
148. Irf1 (Interferon regulatory factor 1) represses transcription of Ccnd1 [ExTRI, NTNU.Curated; PMID 17409403]
149. Isl1 (Insulin gene enhancer protein ISL-1) induces transcription of Ccnd1 [ExTRI, NTNU.Curated; PMID 21829621]
150. Klf17 (Krueppel-like factor 17) represses transcription of Ccnd1 [ExTRI, NTNU.Curated; PMID 25111898]
151. Klf6 represses transcription of Ccnd1 [TRRUST, DoRothEA confidence D; PMID 18822210]
152. Lin28a (Protein lin-28 homolog A) induces transcription of Ccnd1 [TRRUST, DoRothEA confidence D; PMID 22467868]
153. Max (Protein max) represses transcription of Ccnd1 [ENCODE-distal, ExTRI, KEGG, NTNU.Curated, ReMap, DoRothEA confidence B; PMID 8196642]
154. Mecp2 (Methyl-CpG-binding protein 2) represses transcription of Ccnd1 [SIGNOR, TRRUST, DoRothEA confidence D; PMID 15870696]
155. Meis1 (Homeobox protein Meis1) induces transcription of Ccnd1 [ExTRI, GEREDB, NTNU.Curated; PMID 18216175]
156. Myb induces transcription of Ccnd1 [ExTRI, NTNU.Curated; PMID 15922873]
157. Mybl2 (Myb-related protein B) induces transcription of Ccnd1 [ExTRI, NTNU.Curated, TRRUST, DoRothEA confidence D; PMID 15922873]
158. Myod1 (Myoblast determination protein 1) induces transcription of Ccnd1 [ExTRI, NTNU.Curated; PMID 20940258]
159. Ncor1 induces transcription of Ccnd1 [ExTRI, NTNU.Curated; PMID 18632669]
160. Nelfcd (Negative elongation factor D) represses transcription of Ccnd1 [TRRUST; PMID 20735431]
161. Neurog2 represses transcription of Ccnd1 [NTNU.Curated; PMID 22547683]
162. Neurog3 (Neurogenin-3) represses transcription of Ccnd1 [ExTRI, NTNU.Curated; PMID 24163148]
163. Nfatc1 induces transcription of Ccnd1 [ExTRI, NTNU.Curated; PMID 22566696]
164. Nfic (Nuclear factor 1 C-type) represses transcription of Ccnd1 [ExTRI, NTNU.Curated; PMID 16980581]
165. Npm1 (Nucleophosmin) induces transcription of Ccnd1 [TRRUST; PMID 18625744]
166. Nr0b1 (Nuclear receptor subfamily 0 group B member 1) represses transcription of Ccnd1 [NTNU.Curated; PMID 20421209]
167. Nr1h4 (Bile acid receptor) represses transcription of Ccnd1 [ExTRI, NTNU.Curated; PMID 18981289]
168. Nr1i2 (Nuclear receptor subfamily 1 group I member 2) induces transcription of Ccnd1 [NTNU.Curated; PMID 19847806]
169. Nr2c2 (Nuclear receptor subfamily 2 group C member 2) induces transcription of Ccnd1 [ExTRI, NTNU.Curated; PMID 10048449]
170. Nr2f2 (COUP transcription factor 2) induces transcription of Ccnd1 [ExTRI, GEREDB, NTNU.Curated; PMID 10772965]
171. Nr4a1 (Nuclear receptor subfamily 4 group A member 1) represses transcription of Ccnd1 [ExTRI, NTNU.Curated; PMID 24047441]
172. Onecut1 (Hepatocyte nuclear factor 6) induces transcription of Ccnd1 [ExTRI, NTNU.Curated; PMID 16618419]
173. Pax5 (Paired box protein Pax-5) represses transcription of Ccnd1 [TRRUST, DoRothEA confidence D; PMID 22105368]
174. Pin1 (Peptidyl-prolyl cis-trans isomerase NIMA-interacting 1) induces transcription of Ccnd1 [GOA; PMID 11533658]
175. Pin1rt1 induces transcription of Ccnd1 [GOA; PMID 11533658]
176. Pou1f1 (Pituitary-specific positive transcription factor 1) induces transcription of Ccnd1 [ExTRI, NTNU.Curated; PMID 19808898]
177. Pou4f2 (POU domain, class 4, transcription factor 2) induces transcription of Ccnd1 [DoRothEA-A, GEREDB, GOA, HTRI, HTRIdb, TRRUST, DoRothEA confidence A; PMID 17637757]
178. Ppara (Peroxisome proliferator-activated receptor alpha) represses transcription of Ccnd1 [ExTRI, KEGG, NTNU.Curated, RegNetwork, TRED, DoRothEA confidence A; PMID 16917105]
179. Relb (Transcription factor RelB) induces transcription of Ccnd1 [ExTRI, NTNU.Curated; PMID 16260626]
180. Rnf14 (E3 ubiquitin-protein ligase RNF14) induces transcription of Ccnd1 [TRRUST; PMID 17510080]
181. Sirt1 (NAD-dependent protein deacetylase sirtuin-1) represses transcription of Ccnd1 [TRRUST; PMID 21474819]
182. Six1 (Homeobox protein SIX1) induces transcription of Ccnd1 [ExTRI, NTNU.Curated; PMID 23527134]
183. Smad2 (SMAD family member 2) represses transcription of Ccnd1 [ExTRI, GEREDB, NTNU.Curated; PMID 18024957]
184. Smad3 (SMAD family member 3) induces transcription of Ccnd1 [GEREDB, NTNU.Curated; PMID 18024957]
185. Smad4 (SMAD family member 4) induces transcription of Ccnd1 [GEREDB, NTNU.Curated; PMID 18024957]
186. Smarca4 (SWI/SNF-related matrix-associated actin-dependent regulator of chromatin subfamily A member 4) represses transcription of Ccnd1 [TRRUST; PMID 18239461]
187. Snip1 (Smad nuclear-interacting protein 1) regulates transcription of Ccnd1 [TRRUST; PMID 17260016]
188. Sox9 (Transcription factor SOX-9) induces transcription of Ccnd1 [ExTRI, NTNU.Curated, ReMap, DoRothEA confidence D; PMID 19725955]
189. Sp2 induces transcription of Ccnd1 [ExTRI, NTNU.Curated; PMID 24623314]
190. Stat1 induces transcription of Ccnd1 [ExTRI, KEGG, NTNU.Curated, PAZAR, DoRothEA confidence A; PMID 21084836]
191. Tal1 (T-cell acute lymphocytic leukemia protein 1 homolog) induces transcription of Ccnd1 [ExTRI, GEREDB, Pavlidis2021; PMID 16368887]
192. Tbx2 (T-box transcription factor TBX2) induces transcription of Ccnd1 [GOA; PMID 26486273]
193. Tcf7 induces transcription of Ccnd1 [JASPAR, KEGG, KEGG-MEDICUS, NTNU.Curated, DoRothEA confidence C; PMID 12951064]
194. Thap11 (THAP domain-containing protein 11) represses transcription of Ccnd1 [ExTRI, NTNU.Curated; PMID 21400515]
195. Tsc22d3 (TSC22 domain family protein 3) induces transcription of Ccnd1 [TRRUST; PMID 19814803]
196. Ubtf induces transcription of Ccnd1 [ExTRI, NTNU.Curated; PMID 12748295]
197. Usf1 (Upstream stimulatory factor 1) induces transcription of Ccnd1 [ExTRI, NTNU.Curated, ReMap, RegNetwork, TRED, DoRothEA confidence B; PMID 8196642]
198. Vhl (von Hippel-Lindau disease tumor suppressor) induces transcription of Ccnd1 [TRRUST; PMID 19238077]
199. Zeb2 (Zinc finger E-box-binding homeobox 2) represses transcription of Ccnd1 [NTNU.Curated; PMID 19424592]
200. Zic1 (Zinc finger protein ZIC 1) induces transcription of Ccnd1 [ExTRI, NTNU.Curated; PMID 22799764]
201. Znf24 (Zinc finger protein 24) induces transcription of Ccnd1 [ExTRI, TRRUST, DoRothEA confidence D; PMID 22213192]
202. Transcription factors without a cited paper, each regulates transcription of Ccnd1: Cebpa [PAZAR, RegNetwork, TRED, DoRothEA confidence A]
203. Transcription factors without a cited paper, each induces transcription of Ccnd1: Creb3 [KEGG-MEDICUS]; Tcf7l1 [HOCOMOCO, JASPAR, KEGG, KEGG-MEDICUS, DoRothEA confidence C]
204. Phosphorylation at Ser90 by Prkaca [HPRD, KEA, PhosphoSite, SIGNOR, phosphoELM; PMID 8058338]; Prkx [HPRD, PhosphoSite, phosphoELM]
205. Phosphorylation at Ser197 by Prkaca [HPRD, KEA, PhosphoSite, phosphoELM; PMID 8058338]; Prkx [HPRD, PhosphoSite, phosphoELM]
206. Phosphorylation at Ser234 by Prkaca [HPRD, KEA, PhosphoSite, SIGNOR, phosphoELM; PMID 8058338]; Prkx [HPRD, PhosphoSite, phosphoELM]
207. Phosphorylation at Thr286 by Gsk3b [HPRD, KEA, PhosphoSite, RLIMS-P, Reactome, SIGNOR, Sparser, phosphoELM; PMID 10910956, 9832503, 10766840, 11124803, 15075324, 16103118, 17570479, 10929713, 11311237, 12413951, 12459251, 14597415, 16504004, 17070615, 17359980, 18328826, 18769147, 18818515, 19071090, 19374252, 19645770, 19767775, 20548028, 21317297, 21347341, 22099186, 22470469, 22922870, 22960641, 23552696, 23565238, 23733133, 24134204, 25142862, 25591548, 26121043, 26902162, 26907733, 27546592, 27695879, 28090171, 29554905, 29969496, 30241373, 30736789, 31680960]; Chuk [BEL-Large-Corpus, HPRD, KEA, PhosphoSite, RLIMS-P, SIGNOR, Sparser, phosphoELM; PMID 10766840, 10910956, 16103118, 9832503, 15212693]; Gsk3a [KEA; PMID 10766840, 10910956, 16103118, 9832503]; Dyrk1a [HPRD, PhosphoSite, SIGNOR, phosphoELM; PMID 24119401]; Dyrk1b [PhosphoSite, RLIMS-P; PMID 24134204]; Chuk [SIGNOR; PMID 16103118]
208. Phosphorylation at Thr288 by Dyrk1b [KEA, PhosphoSite, SIGNOR; PMID 15075324, 15546868, 17046823]; Gsk3b [PhosphoSite, RLIMS-P; PMID 17046823]
209. Binding partners, no direction known: Ar [BioGRID, CancerCellMap, DIP, HINT, HPRD, NetPath, SPIKE, Wang; PMID 10344732, 16461912, 11328859, 15558026, 16713569]; Ccndbp1 [HINT, HPRD; PMID 10801854, 22453338]; Ddx25 [KEGG]; Elk1 [KEGG]; Ephb2 [KEGG]; Foxo6 [KEGG]; Hes1 [KEGG]; Hey1 [KEGG]; Insm1 [HPRD, Lit-BM-17, SPIKE; PMID 16569215]; Jup [KEGG]; Kat2b [BioGRID, HINT, HPRD; PMID 10318892, 11328859]; Kitlg [KEGG]; Mapk1 [KEGG]; Mapk4 [KEGG]; Mapk7 [KEGG]; Mcm10 [HPRD, Lit-BM-17, SPIKE; PMID 15232106, 17145710]; Orc4 [HPRD, Lit-BM-17, SPIKE; PMID 15232106, 17145710]; Pcna [Cui2007, HINT, HPRD, Wang; PMID 15681588, 33961781, 7908906]; Ppard [Cui2007, Wang]; Ppp1cb [Lit-BM-17, SPIKE; PMID 17274640, 17145710]; Ppp1cc [Lit-BM-17, SPIKE; PMID 17274640, 17145710]; Rabgap1l [KEGG]